Taurine and hypotaurine metabolism - Microbacterium galbinum
KEGG pathway mgab00430
Organism: Microbacterium galbinum (Prokaryotes > Bacteria > Actinomycetota > Microbacterium)
Projected from a reference pathway through KEGG orthologs, so not all of it need apply to this organism.
Only part of this genome's gene assignments is listed here.
Class: Metabolism > Metabolism of other amino acids

Phosphate acetyltransferase-acetate kinase pathway, acetyl-CoA => acetate (module M00579, complete in this genome):
1. Acetyl-CoA <=> Acetyl phosphate. Acetyl-CoA + Orthophosphate <=> CoA + Acetyl phosphate (R00230, EC 2.3.1.8). Catalysed by phosphate acetyltransferase: pta (KV396_02350).
2. Acetyl phosphate <=> Acetate. ATP + Acetate <=> ADP + Acetyl phosphate (R00315, EC 2.7.2.1). Catalysed by acetate kinase: KV396_02345.

Further reactions:
  2-Oxoglutarate + Taurine => L-Glutamate + Sulfoacetaldehyde. Taurine + 2-Oxoglutarate <=> Sulfoacetaldehyde + L-Glutamate (R01684, EC 2.6.1.55). Catalysed by taurine---2-oxoglutarate transaminase: KV396_01660.
  L-Alanine <=> Pyruvate. L-Alanine + NAD+ + H2O <=> Pyruvate + Ammonia + NADH + H+ (R00396, EC 1.4.1.1). Catalysed by alanine dehydrogenase: ald (KV396_02635).

Modules complete in this genome:
  Phosphate acetyltransferase-acetate kinase pathway, acetyl-CoA => acetate (M00579)
